Clusters of the STRING functional association network
Organism: Bordetella holmesii

Mixed, incl. Phosphodiesterase I activity, and AAA domain: AOB35329.1, AOB35557.1, AOB35558.1, AOB36447.1, AOB36448.1, AOB36532.1, AOB36533.1, AOB36534.1, AOB36535.1, AOB36646.1, AOB36893.1
Mixed, incl. AAA domain, and Bacterial surface antigen (D15): AOB35329.1, AOB36532.1, AOB36533.1, AOB36534.1, AOB36535.1, AOB36893.1
Phosphodiesterase I activity, and Toxin catabolic process: AOB35557.1, AOB35558.1, AOB36447.1, AOB36448.1, AOB36646.1
Mostly uncharacterized, incl. DNA ligase activity, and Thioredoxin-like fold: mscL, apaG, AOB34305.1, AOB34307.1, pdxB_5, AOB34366.1, AOB34367.1, AOB34397.1, AOB34407.1, AOB34408.1, AOB34532.1, AOB34708.1, AOB34710.1, ligA
Mixed, incl. DNA ligase activity, and Mechanosensitive ion channel activity: mscL, AOB34407.1, AOB34408.1, AOB34532.1, AOB34708.1, AOB34710.1, ligA
Mixed, incl. RNA 3-end processing, and Cyclo-ligase activity: sspB, AOB34163.1, AOB34620.1, AOB34621.1, AOB34809.1, AOB34961.1, MgsA, hda, AOB36917.1, pcnB, AOB37101.1, AOB37102.1, AOB37103.1
Mixed, incl. RNA 3-end processing, and Cyclo-ligase activity: sspB, AOB34163.1, AOB34961.1, AOB37101.1, AOB37102.1, AOB37103.1
Lipopolysaccharide biosynthesis, and DNA integration: gmhA, AOB34385.1, AOB34386.1, rfaE2, lpxC, AOB34906.1, lapB, rfaE1, rfaD, AOB34910.1, kdsB, lpxK, AOB35704.1, AOB35705.1, rnhB, lpxB, lpxA, fabZ, lpxD, AOB35711.1, kdsA, gmhB, AOB37119.1, AOB37120.1, AOB37122.1, xerC, AOB37149.1
Lipopolysaccharide biosynthesis, and DNA integration: AOB34385.1, AOB34386.1, lpxC, kdsB, lpxK, AOB35704.1, AOB35705.1, rnhB, lpxB, lpxA, fabZ, lpxD, AOB35711.1, kdsA, AOB37119.1, AOB37120.1, AOB37122.1, xerC, AOB37149.1
Lipid A biosynthesis, and Lipopolysaccharide biosynthesis: AOB34385.1, AOB34386.1, lpxC, kdsB, lpxK, lpxB, lpxA, fabZ, lpxD, kdsA, AOB37149.1
Lipopolysaccharide biosynthesis, and HAD-superfamily hydrolase,subfamily IIIA: AOB34385.1, AOB34386.1, kdsB, lpxK, kdsA, AOB37149.1
Lipid A biosynthesis: lpxC, lpxB, lpxA, fabZ, lpxD
Carbohydrate metabolism: gmhA, rfaE2, rfaE1, rfaD, gmhB
DltD, and Phosphopantetheine: AOB34502.1, AOB34503.1, AOB34504.1, AOB35125.1, AOB35126.1
Mixed, incl. Phospholipid transport, and Lipoic acid metabolism: ttg2D, mlaA, mlaD, AOB34189.1, AOB34190.1, AOB34191.1, OmpW, AOB34195.1, AOB35515.1, osmC, AOB35517.1, lipA, lipB, AOB37139.1, AOB37142.1, AOB37143.1, AOB37144.1, AOB37145.1, AOB37146.1, AOB37147.1, AOB37148.1
Phospholipid transport, and Lipoic acid metabolism: ttg2D, mlaD, AOB34189.1, AOB34190.1, lipA, lipB, AOB37139.1, AOB37142.1, AOB37143.1, AOB37144.1, AOB37145.1, AOB37146.1, AOB37147.1, AOB37148.1
Phospholipid transport: ttg2D, mlaD, AOB34189.1, AOB34190.1, AOB37144.1, AOB37145.1, AOB37146.1
Mixed, incl. Serine aminopeptidase, S33, and Pyrimidine nucleotide salvage: AOB35866.1, AOB36848.1, AOB36849.1, AOB36854.1, AOB36855.1
Mixed, incl. Polysaccharide biosynthetic process, and O-Antigen nucleotide sugar biosynthesis: AOB34099.1, AOB34100.1, AOB34101.1, AOB34218.1, AOB37238.1, AOB34219.1, AOB34410.1, AOB34411.1, AOB34412.1, AOB34414.1, AOB34415.1, AOB34416.1, AOB34417.1, AOB34418.1, AOB34419.1, AOB34420.1, AOB37251.1, ubiB, AOB34422.1, AOB34423.1, AOB34424.1, AOB34966.1, AOB34967.1, AOB34968.1, AOB34969.1, AOB34970.1, AOB34971.1, AOB34973.1, AOB35826.1, AOB36043.1, AOB36045.1, AOB36242.1, AOB36286.1, AOB36386.1, AOB36501.1, AOB36502.1, AOB36503.1, asnB_1, AOB36505.1, AOB36506.1, vipB, AOB36508.1, AOB36509.1, waaC, rfbC, rfbA, rfbD, rfbB, AOB37154.1, AOB37175.1, WlbB, AOB37177.1, WbpE, AOB37179.1, AOB37180.1, AOB37181.1, AOB37182.1, AOB37183.1
Polysaccharide biosynthetic process, and O-Antigen nucleotide sugar biosynthesis: AOB34218.1, AOB37238.1, AOB34219.1, AOB34966.1, AOB34967.1, AOB34968.1, AOB34969.1, AOB34970.1, AOB34971.1, AOB34973.1, AOB35826.1, AOB36043.1, AOB36045.1, AOB36242.1, AOB36286.1, AOB36386.1, AOB36501.1, AOB36502.1, AOB36503.1, asnB_1, AOB36505.1, AOB36506.1, vipB, AOB36508.1, AOB36509.1, waaC, rfbC, rfbA, rfbD, rfbB, AOB37154.1, AOB37175.1, WlbB, AOB37177.1, WbpE, AOB37179.1, AOB37180.1, AOB37181.1, AOB37182.1, AOB37183.1
O-Antigen nucleotide sugar biosynthesis, and Lipopolysaccharide core region metabolic process: AOB34218.1, AOB37238.1, AOB34219.1, AOB34971.1, AOB34973.1, AOB36043.1, AOB36045.1, AOB36286.1, waaC, rfbC, rfbA, rfbD, rfbB, AOB37154.1, AOB37175.1, WlbB, AOB37177.1, WbpE, AOB37179.1, AOB37180.1, AOB37181.1, AOB37182.1, AOB37183.1
Polyketide sugar unit biosynthesis, and O-Antigen ligase: AOB34971.1, AOB34973.1, AOB36043.1, AOB36045.1, AOB36286.1, waaC, rfbC, rfbA, rfbD, rfbB, AOB37154.1
O-Antigen ligase, and Glycosyl transferase, family 9: AOB34971.1, AOB34973.1, AOB36286.1, waaC, AOB37154.1
Mixed, incl. Bacterial sugar transferase, and Glycosyl transferase 4-like domain: AOB37179.1, AOB37180.1, AOB37181.1, AOB37182.1, AOB37183.1
Mixed, incl. Glycosyl transferases group 1, and UDP-N-acetyl-D-mannosamine/glucosamine dehydrogenase: AOB34966.1, AOB34967.1, AOB34968.1, AOB34969.1, AOB34970.1, AOB35826.1, AOB36242.1, AOB36386.1, AOB36501.1, AOB36502.1, AOB36503.1, asnB_1, AOB36505.1, AOB36506.1, vipB, AOB36508.1, AOB36509.1
Mixed, incl. Glycosyl transferases group 1, and UDP-N-acetyl-D-mannosamine/glucosamine dehydrogenase: AOB35826.1, AOB36242.1, AOB36386.1, AOB36501.1, AOB36502.1, AOB36503.1, asnB_1, AOB36505.1, AOB36506.1, vipB, AOB36508.1, AOB36509.1
Glycosyl transferases group 1, and Asparagine synthase: AOB36501.1, AOB36502.1, AOB36503.1, asnB_1, AOB36505.1, AOB36506.1
NodB homology domain, and Glycosyl transferase 4-like: AOB34966.1, AOB34967.1, AOB34968.1, AOB34969.1, AOB34970.1
Mixed, incl. Hexapeptide repeat, and Quinone metabolic process: AOB34410.1, AOB34411.1, AOB34412.1, AOB34414.1, AOB34415.1, AOB34416.1, AOB34417.1, AOB34418.1, AOB34419.1, AOB34420.1, AOB37251.1, ubiB, AOB34424.1
Mixed, incl. Hexapeptide repeat, and Bacterial sugar transferase: AOB34412.1, AOB34414.1, AOB34416.1, AOB34418.1, AOB34419.1, AOB34420.1
Mixed, incl. Acetoacetyl-CoA reductase, and Alpha/beta hydrolase fold: AOB34787.1, AOB34788.1, phbC, phbB_1, phaR, AOB34865.1, AOB34866.1, AOB34867.1, AOB34868.1, AOB34869.1, phbB_2, greB, AOB36042.1, AOB37332.1, AOB36044.1, AOB36046.1, AOB36335.1
Mixed, incl. Acetoacetyl-CoA reductase, and Phenazine biosynthesis PhzF protein: phbC, phbB_1, phaR, AOB34865.1, AOB34866.1, AOB34867.1, AOB34868.1, AOB34869.1, phbB_2, AOB36335.1
Acetoacetyl-CoA reductase, and Poly-hydroxybutyrate metabolic process: phbC, phbB_1, phaR, phbB_2, AOB36335.1
Mixed, incl. Phenazine biosynthesis PhzF protein, and Ferrous iron transmembrane transporter activity: AOB34865.1, AOB34866.1, AOB34867.1, AOB34868.1, AOB34869.1
Mixed, incl. Enzyme binding, and PHP domain: greB, AOB36042.1, AOB37332.1, AOB36044.1, AOB36046.1
Oxidoreduction-driven active transmembrane transporter activity, and Cytochrome c-like domain: AOB37229.1, AOB34164.1, AOB34165.1, petA, AOB34207.1, AOB34208.1, ctaD, AOB34211.1, AOB34212.1, AOB34213.1, AOB37235.1, AOB37236.1, cyoE, AOB37237.1, AOB34344.1, AOB34346.1, AOB34376.1, AOB34377.1, nuoA, nuoB, nuoC, nuoD, nuoE, nuoF, nuoG, nuoH, nuoI, AOB34691.1, nqo, AOB34693.1, AOB34694.1, nuoN, CytC, cyoA_1, cyoB, cyoC_1, cyoD_1, AOB36290.1, AOB36291.1, AOB36294.1, fdx_1, cyoA_2, cyoC_2, cyoD_2, AOB37366.1, BBB42_15845, AOB36836.1, AOB37070.1
Oxidoreduction-driven active transmembrane transporter activity, and Quinone: AOB34164.1, AOB34165.1, petA, AOB34207.1, AOB34208.1, ctaD, AOB34211.1, AOB34346.1, nuoA, nuoB, nuoC, nuoD, nuoE, nuoF, nuoG, nuoH, nuoI, AOB34691.1, nqo, AOB34693.1, AOB34694.1, nuoN, CytC, cyoA_1, cyoB, cyoC_1, cyoD_1, AOB36294.1, fdx_1, cyoA_2, cyoC_2, cyoD_2, AOB37366.1
Oxidoreductase activity, acting on a heme group of donors, and Ubiquinol-cytochrome-c reductase activity: AOB34164.1, AOB34165.1, petA, AOB34207.1, AOB34208.1, ctaD, AOB34211.1, CytC, cyoA_1, cyoB, cyoC_1, cyoD_1, AOB36294.1, cyoA_2, cyoC_2, cyoD_2, AOB37366.1
Oxidoreductase activity, acting on a heme group of donors: ctaD, AOB34211.1, cyoA_1, cyoB, cyoC_1, cyoD_1, cyoA_2, cyoC_2, cyoD_2, AOB37366.1
Oxidoreductase activity, acting on a heme group of donors: ctaD, AOB34211.1, cyoA_2, cyoC_2, cyoD_2
